# Acarbose and validamycin biosynthesis - Sinorhizobium mexicanum
KEGG pathway emx00525
Organism: Sinorhizobium mexicanum (Prokaryotes > Bacteria > Alphaproteobacteria > Sinorhizobium)
Derived from the reference map by orthology, which does not show that the pathway is active here.
Class: Metabolism > Biosynthesis of other secondary metabolites

Reactions:
D-Glucose 1-phosphate => dTDP-glucose. dTTP + D-Glucose 1-phosphate <=> Diphosphate + dTDP-glucose (R02328, EC 2.7.7.24). Catalysed by glucose-1-phosphate thymidylyltransferase: rfbA (FKV68_29530), rfbA (FKV68_31490).
dTDP-glucose => dTDP-4-oxo-6-deoxy-D-glucose. dTDP-glucose <=> dTDP-4-oxo-6-deoxy-D-glucose + H2O (R06513, EC 4.2.1.46). Catalysed by dTDP-glucose 4,6-dehydratase: rfbB (FKV68_29520), rfbB (FKV68_31500).
